Phytohormone action > signalling peptides > CRP (cysteine-rich-peptide) category > RALF/RALFL-peptide activity > RALF-peptide receptor (CrRLK1L)
Erigeron canadensis, MapMan bin assignment (PLAZA 5.0)

Identifier: 11.10.2.4.2
Parent bin: Phytohormone action > signalling peptides > CRP (cysteine-rich-peptide) category > RALF/RALFL-peptide activity

Genes assigned to this bin (54):
ECA238G3824 ECA232G1316 ECA232G2567 ECA240G0859 ECA238G1504 ECA240G1212 ECA247G4085 ECA240G3105 ECA247G2690 ECA247G1263 ECA240G0278 ECA247G2501 ECA238G3875 ECA233G1770 ECA232G1172 ECA232G1644 ECA240G0450 ECA232G3590 ECA240G3126 ECA247G0265 ECA240G1154 ECA240G3610 ECA248G0954 ECA232G0966 ECA233G5754
ECA232G0810 ECA240G3159 ECA247G1364 ECA238G0130 ECA238G0271 ECA246G3326 ECA238G3986 ECA240G0671 ECA247G0653 ECA232G1425 ECA233G0863 ECA248G1835 ECA240G1711 ECA232G2572 ECA240G1179 ECA233G4336 ECA240G3748 ECA240G1409 ECA247G3798 ECA236G4120 ECA236G2983 ECA240G2510 ECA236G1156 ECA240G3624 ECA240G4266
ECA247G0947 ECA232G0534 ECA232G0487 ECA236G3017
